Organism: Zoysia japonica ssp. nagirizaki
Source: MapMan bin assignment (PLAZA 5.0)

Genes assigned to this bin (1):
- Zjn_sc00010.1.g03490.1.sm.mk

MapMan bin: Cell cycle organisation > DNA replication > elongation > DNA polymerase alpha complex > replication fork tethering component POLA2
Identifier: 13.2.3.1.2
Parent bin: Cell cycle organisation > DNA replication > elongation > DNA polymerase alpha complex
